GMP biosynthesis in Rhinopithecus roxellana

Class: Purine metabolism. Proteins placed by automatic annotation (unreviewed entries).

Sub-pathway: GMP from XMP (L-Gln route)
Step 1 of 1: GMP synthase (glutamine-hydrolyzing) (EC 6.3.5.2). Genes: GMPS (A0A2K6Q628)
  XMP + L-glutamine + ATP + H2O = GMP + L-glutamate + AMP + diphosphate + 2 H(+) [RHEA:11680]
